Peptidoglycan recycling in Vasconcelosia minhoensis LEGE 07310

Class: Cell wall biogenesis. Proteins placed by automatic annotation (unreviewed entries).

Member: anhydro-N-acetylmuramic acid kinase (EC 2.7.1.170). Genes: anmK (IQ241_02335, A0A8J7AL53)
  1,6-anhydro-N-acetyl-beta-muramate + ATP + H2O = N-acetyl-D-muramate 6-phosphate + ADP + H(+) [RHEA:24952]
